Pyrroloquinoline quinone biosynthesis in Methylocystis heyeri

Class: Cofactor biosynthesis. Proteins placed by automatic annotation (unreviewed entries).

Member: pyrroloquinoline-quinone synthase (EC 1.3.3.11). Genes: pqqC (H2LOC_009790, A0A6B8KE45)
  6-(2-amino-2-carboxyethyl)-7,8-dioxo-1,2,3,4,7,8-hexahydroquinoline-2,4-dicarboxylate + 3 O2 = pyrroloquinoline quinone + 2 H2O2 + 2 H2O + H(+) [RHEA:10692]
Member: PqqA peptide cyclase (EC 1.21.98.4). Genes: pqqE (H2LOC_009785, A0A6B8KHI6)
  [PQQ precursor protein] + S-adenosyl-L-methionine = E-Y cross-linked-[PQQ precursor protein] + 5'-deoxyadenosine + L-methionine + H(+) [RHEA:56836]
Other members. Genes: pqqB (H2LOC_009795, A0A6B8KHM0), pqqA (H2LOC_010050, A0A6B8KI38), pqqA (H2LOC_018925, A0A6B8KKP2)
